Organism: Ceratophyllum demersum
Source: MapMan bin assignment (PLAZA 5.0)

Uridylyltransferase (1):
CDE02G1061

Uridylyltransferase (1):
CDE02G0581

MapMan bin: RNA processing > mRNA silencing > miRNA pathway > miRNA uridylation and cytidylation
Identifier: 16.9.2.9
Parent bin: RNA processing > mRNA silencing > miRNA pathway
Child terms with annotated genes: RNA processing > mRNA silencing > miRNA pathway > miRNA uridylation and cytidylation > uridylyltransferase (HESO1) (1); RNA processing > mRNA silencing > miRNA pathway > miRNA uridylation and cytidylation > uridylyltransferase (URT1) (1)
